A KEGG organism pathway
Organism: Rhinopithecus roxellana (golden snub-nosed monkey) (Eukaryotes > Animals > Mammals > Primates)
Derived from the reference map by orthology, which does not show that the pathway is active here.

Interactions and regulation (reference wiring, genes placed by orthology):
  Key: -> activation, -| inhibition, => induced expression, =| repressed expression, --- binding, -+- dissociation, ..> indirect effect, -/- lost interaction, ... state change.
  ATP6V1A group (ATP6V1A, ATP6V1B1, ATP6V1B2, ATP6V1C1, ATP6V1C2, ATP6V1D, ATP6V1E2, ATP6V1E1, ATP6V1F, ATP6V1G3, ATP6V1G2, ATP6V1G1, ATP6V0E1, ATP6V0E2, ATP6V0A4, TCIRG1, ATP6V0A2, ATP6V0A1, ATP6V0D1, ATP6V0D2, ATP6V1H, ATP6AP1, ATP6V0C, ATP6V0B, 104667384 [ATPeV0C]) -> H+ (phosphorylation)
  ERO1A -> PDIA4
  GNAS/104663799 [GNAS] -> ADCY3/ADCY9
  KCNQ1 -> Potassium cation (phosphorylation)
  KCNQ1 -> PRKACG/PRKACB/104661051 [PKA]; SLC12A2; ADCY3/ADCY9 (phosphorylation) via 3',5'-Cyclic AMP
  PRKACG/PRKACB/104661051 [PKA] -> ADCY3/ADCY9 (phosphorylation) via 3',5'-Cyclic AMP
  PRKACG/PRKACB/104661051 [PKA] -> CFTR (phosphorylation)
  CFTR -> Cl- (phosphorylation)
  SLC12A2 -> Potassium cation; Sodium cation; Cl- (phosphorylation)
  SLC12A2 -> PRKACG/PRKACB/104661051 [PKA]; ADCY3/ADCY9 (phosphorylation) via 3',5'-Cyclic AMP
  PRKCA -> PLCG1/PLCG2 (phosphorylation) via Diacylglycerol
  PRKCA -> ACTG1 group (ACTG1, ACTB, 104657250 [ACTB_G1], 104659174 [ACTB_G1], 104672769 [ACTB_G1], 104681871 [ACTB_G1]) (phosphorylation)

Genes:
  PLCG1 (104672220): 1-phosphatidylinositol 4,5-bisphosphate phosphodiesterase gamma-1 isoform X1 [K01116; EC 3.1.4.11]
  ATP6V1H (104681661): V-type proton ATPase subunit H isoform X1 [K02144]
  ATP6V1A (104660614): V-type proton ATPase catalytic subunit A [K02145; EC 7.1.2.2]
  ATP6V0D1 (104655633): V-type proton ATPase subunit d 1 [K02146]
  ATP6V0D2 (104671774): V-type proton ATPase subunit d 2 isoform X1 [K02146]
  ATP6V1B1 (104661334): V-type proton ATPase subunit B, kidney isoform isoform X1 [K02147]
  ATP6V1B2 (104672558): V-type proton ATPase subunit B, brain isoform [K02147]
  ATP6V1C1 (104655141): V-type proton ATPase subunit C 1 [K02148]
  ATP6V1C2 (104675197): V-type proton ATPase subunit C 2 isoform X1 [K02148]
  ATP6V1D (104665038): V-type proton ATPase subunit D [K02149]
  ATP6V1E2 (104663179): V-type proton ATPase subunit E 2 [K02150]
  ATP6V1E1 (104676301): V-type proton ATPase subunit E 1 [K02150]
  ATP6V1F (104674437): V-type proton ATPase subunit F [K02151]
  ATP6V1G3 (104658268): V-type proton ATPase subunit G 3 isoform X2 [K02152]
  ATP6V1G2 (104661911): V-type proton ATPase subunit G 2 [K02152]
  ATP6V1G1 (104667885): V-type proton ATPase subunit G 1 [K02152]
  ATP6V0E1 (104670135): V-type proton ATPase subunit e 1 [K02153]
  ATP6V0E2 (104675263): V-type proton ATPase subunit e 2 [K02153]
  ATP6V0A4 (104656614): V-type proton ATPase 116 kDa subunit a isoform X1 [K02154]
  TCIRG1 (104664717): V-type proton ATPase 116 kDa subunit a isoform X2 [K02154]
  ATP6V0A2 (104666329): V-type proton ATPase 116 kDa subunit a isoform X1 [K02154]
  ATP6V0A1 (104680265): V-type proton ATPase 116 kDa subunit a isoform X1 [K02154]
  104667384: V-type H+-transporting ATPase 16kDa proteolipid subunit [K02155]
  ATP6V0C (104681554): V-type proton ATPase 16 kDa proteolipid subunit [K02155]
  PRKCA (104675428): protein kinase C alpha type isoform X1 [K02677; EC 2.7.11.13]
  ATP6V0B (104669044): V-type proton ATPase 21 kDa proteolipid subunit isoform X1 [K03661]
  ATP6AP1 (104667038): V-type proton ATPase subunit S1 [K03662]
  104661051: LOW QUALITY PROTEIN: cAMP-dependent protein kinase catalytic subunit alpha [K04345; EC 2.7.11.11]
  PRKACG (104662061): cAMP-dependent protein kinase catalytic subunit gamma isoform X1 [K04345; EC 2.7.11.11]
  PRKACB (104677489): cAMP-dependent protein kinase catalytic subunit beta isoform X1 [K04345; EC 2.7.11.11]
  GNAS (104663797): guanine nucleotide-binding protein G(s) subunit alpha isoforms XLas isoform X1 [K04632]
  104663799: neuroendocrine secretory protein 55 [K04632]
  KCNQ1 (104677109): potassium voltage-gated channel subfamily KQT member 1 isoform X1 [K04926]
  CFTR (104682625): cystic fibrosis transmembrane conductance regulator isoform X1 [K05031; EC 5.6.1.6]
  ACTG1 (104654953): actin, cytoplasmic 2 [K05692]
  104657250: actin, cytoplasmic 1-like [K05692]
  104659174: actin, cytoplasmic 1 [K05692]
  ACTB (104665228): actin, cytoplasmic 1 [K05692]
  104672769: actin, cytoplasmic 1 [K05692]
  104681871: actin, cytoplasmic 2-like [K05692]
  TJP1 (104678441): tight junction protein ZO-1 isoform X1 [K05701]
  PLCG2 (104671624): 1-phosphatidylinositol 4,5-bisphosphate phosphodiesterase gamma-2 [K05859; EC 3.1.4.11]
  TJP2 (104662059): tight junction protein 2 [K06098]
  SEC61G (104675888): protein transport protein SEC61 subunit gamma and related proteins [K07342]
  ARF1 (104672036): ADP-ribosylation factor 1 [K07937]
  104682395: ADP-ribosylation factor 2-like isoform X1 [K07937]
  ADCY3 (104658457): adenylate cyclase type 3 isoform X1 [K08043; EC 4.6.1.1]
  ADCY9 (104672288): adenylate cyclase type 9 isoform X1 [K08049; EC 4.6.1.1]
  SEC61B (104657763): protein transport protein SEC61 subunit beta [K09481]
  PDIA4 (104667011): protein disulfide-isomerase A4 isoform X1 [K09582; EC 5.3.4.1]
  KDELR2 (104665825): ER lumen protein retaining receptor [K10949]
  KDELR1 (104666583): ER lumen protein retaining receptor [K10949]
  KDELR3 (104682538): ER lumen protein retaining receptor [K10949]
  ERO1A (104669167): ERO1-like protein alpha [K10950; EC 1.8.4.-]
  SLC12A2 (104659749): solute carrier family 12 member 2 isoform X1 [K10951]
  SEC61A1 (104656940): protein transport protein SEC61 subunit alpha [K10956]
  SEC61A2 (104664883): protein transport protein SEC61 subunit alpha [K10956]

This pathway is Vibrio cholerae infection - Rhinopithecus roxellana (golden snub-nosed monkey).
KEGG pathway rro05110
Class: Human Diseases > Infectious disease: bacterial
